# PMCH signalling
Organism: Danio rerio
Source: CellChatDB

Ligand -> receptor pairs (+ joins subunits):
1. pmch -> mchr1a (secreted signaling; KEGG: mmu04080)
2. pmch -> mchr1b (secreted signaling; KEGG: mmu04080)
3. pmchl -> mchr1a (secreted signaling; KEGG: mmu04080)
4. pmchl -> mchr1b (secreted signaling; KEGG: mmu04080)
5. pmch -> mertka (secreted signaling; PMID 30501104)
6. pmchl -> mertka (secreted signaling; PMID 30501104)

Ligand-side genes: pmch; pmchl
Receptor genes: mchr1a; mchr1b; mertka